Pathway: Lipopolysaccharide biosynthesis - Aliarcobacter trophiarum
KEGG pathway atp00540
Organism: Aliarcobacter trophiarum (Prokaryotes > Bacteria > Campylobacterota > Aliarcobacter)
Genes are placed on KEGG's reference pathway by orthology. The organism may not use every step.
Class: Metabolism > Glycan biosynthesis and metabolism

Lipopolysaccharide (LPS) is the major component of the outer membrane of Gram-negative bacteria consisting of three domains: a hydrophobic anchor called lipid A, a non-repeating core oligosaccharide (OS) and a repetitive glycan polymer called O-antigen or O-polysaccharide (O-PS). The enzymes for the biosynthesis of lipid A are well conserved among Gram-negative bacterial species. The core OS connecting lipid A with O-antigen is divided into inner and outer parts. Five core types, K-12 and R1-R4, are identified in Escherichia coli, with the common inner part composed of Kdo (ketodeoxyoctulosonic acid) and Hep (heptose) residues and the outer part made of various sugar residues. O-antigen is the most variable part used for serotyping of pathogenic Escherichia coli, where about 170 types are known. All three domains are involved in toxicity, pathogenicity, antimicrobial resistance and other activities.

## KDO2-lipid A biosynthesis, Raetz pathway, LpxL-LpxM type (module M00060, partly present)
(1) UDP-N-acetyl-alpha-D-glucosamine => UDP-3-O-(3-hydroxytetradecanoyl)-N-acetylglucosamine. (3R)-3-Hydroxytetradecanoyl-[acyl-carrier protein] + UDP-N-acetyl-alpha-D-glucosamine <=> Acyl-carrier protein + UDP-3-O-(3-hydroxytetradecanoyl)-N-acetylglucosamine (R04567, EC 2.3.1.129). Catalysed by UDP-N-acetylglucosamine acyltransferase: lpxA (ATR_1888).
(2) UDP-3-O-(3-hydroxytetradecanoyl)-N-acetylglucosamine => UDP-3-O-(3-hydroxytetradecanoyl)-D-glucosamine. UDP-3-O-(3-hydroxytetradecanoyl)-N-acetylglucosamine + H2O <=> UDP-3-O-(3-hydroxytetradecanoyl)-D-glucosamine + Acetate (R04587, EC 3.5.1.108). Catalysed by UDP-3-O-[3-hydroxymyristoyl] N-acetylglucosamine deacetylase: lpxC (ATR_1759).
(3) UDP-3-O-(3-hydroxytetradecanoyl)-D-glucosamine => UDP-2,3-bis(3-hydroxytetradecanoyl)glucosamine. UDP-3-O-(3-hydroxytetradecanoyl)-D-glucosamine + (3R)-3-Hydroxytetradecanoyl-[acyl-carrier protein] <=> UDP-2,3-bis(3-hydroxytetradecanoyl)glucosamine + Acyl-carrier protein (R04550, EC 2.3.1.191). Catalysed by UDP-3-O-[3-hydroxymyristoyl] glucosamine N-acyltransferase: lpxD (ATR_0991).
(4) UDP-2,3-bis(3-hydroxytetradecanoyl)glucosamine => Lipid X. UDP-2,3-bis(3-hydroxytetradecanoyl)glucosamine + H2O <=> UMP + Lipid X (R04549, EC 3.6.1.54). Catalysed by UDP-2,3-diacylglucosamine hydrolase: lpxH (ATR_0686).
(5) UDP-2,3-bis(3-hydroxytetradecanoyl)glucosamine + Lipid X => Lipid A disaccharide. UDP-2,3-bis(3-hydroxytetradecanoyl)glucosamine + Lipid X <=> UDP + Lipid A disaccharide (R04606, EC 2.4.1.182). Catalysed by lipid-A-disaccharide synthase: lpxB (ATR_1890).
(6) Lipid A disaccharide => 2,3,2'3'-Tetrakis(3-hydroxytetradecanoyl)-D-glucosaminyl-1,6-beta-D-glucosamine 1,4'-bisphosphate. ATP + Lipid A disaccharide <=> ADP + 2,3,2'3'-Tetrakis(3-hydroxytetradecanoyl)-D-glucosaminyl-1,6-beta-D-glucosamine 1,4'-bisphosphate (R04657, EC 2.7.1.130). Catalysed by tetraacyldisaccharide 4'-kinase: lpxK (ATR_1050).
(7) 2,3,2'3'-Tetrakis(3-hydroxytetradecanoyl)-D-glucosaminyl-1,6-beta-D-glucosamine 1,4'-bisphosphate => 3-Deoxy-D-manno-octulosonyl-lipid IV(A). 2,3,2'3'-Tetrakis(3-hydroxytetradecanoyl)-D-glucosaminyl-1,6-beta-D-glucosamine 1,4'-bisphosphate + CMP-3-deoxy-D-manno-octulosonate <=> 3-Deoxy-D-manno-octulosonyl-lipid IV(A) + CMP (R04658, EC 2.4.99.12). Catalysed by 3-deoxy-D-manno-octulosonic-acid transferase: kdtA (ATR_1671).
(8) 3-Deoxy-D-manno-octulosonyl-lipid IV(A) => KDO2-lipid IVA. 3-Deoxy-D-manno-octulosonyl-lipid IV(A) + CMP-3-deoxy-D-manno-octulosonate <=> KDO2-lipid IVA + CMP (R05074, EC 2.4.99.13). Catalysed by 3-deoxy-D-manno-octulosonic-acid transferase: kdtA.
(9) KDO2-lipid IVA => Lauroyl-KDO2-lipid IV(A). Dodecanoyl-[acyl-carrier protein] + KDO2-lipid IVA <=> Lauroyl-KDO2-lipid IV(A) + Acyl-carrier protein (R05146, EC 2.3.1.241). Catalysed by Kdo2-lipid IVA lauroyltransferase/acyltransferase: ATR_0505.
(10) Lauroyl-KDO2-lipid IV(A) => KDO2-lipid A. Reaction R05075. No gene is listed for this step.

## Further reactions
1-Dephospho-KDO2-lipid A => 1-PEtN-KDO2-lipid A. Phosphatidylethanolamine + 1-Dephospho-KDO2-lipid A <=> Diacylglycerol + 1-PEtN-KDO2-lipid A (R12202, EC 2.7.8.43). Catalysed by lipid A ethanolaminephosphotransferase: ATR_0525.
KDO2-lipid A => KDO2-lipid A 1-(2-aminoethyl diphosphate). Phosphatidylethanolamine + KDO2-lipid A <=> Diacylglycerol + KDO2-lipid A 1-(2-aminoethyl diphosphate) (R11555, EC 2.7.8.43). Catalysed by lipid A ethanolaminephosphotransferase: ATR_0525.
KDO2-lipid A 1-(2-aminoethyl diphosphate) => KDO2-lipid A 1,4'-bis(2-aminoethyl diphosphate). Phosphatidylethanolamine + KDO2-lipid A 1-(2-aminoethyl diphosphate) <=> Diacylglycerol + KDO2-lipid A 1,4'-bis(2-aminoethyl diphosphate) (R11557, EC 2.7.8.43). Catalysed by lipid A ethanolaminephosphotransferase: ATR_0525.
Octadecanoyl-[acyl-carrier protein] + H. pylori KDO2-lipid IVA <=> Stearoyl-KDO2-lipid IVA + Acyl-carrier protein (R12193, EC 2.3.1.-). Catalysed by Kdo2-lipid IVA lauroyltransferase/acyltransferase: ATR_0505.
3-Deoxy-D-manno-octulosonyl-lipid IV(A) + CMP-3-deoxy-D-manno-octulosonate <=> Di[3-deoxy-D-manno-octulosonyl]-lipid IV(A) + CMP (R06285, EC 2.4.99.13). Catalysed by 3-deoxy-D-manno-octulosonic-acid transferase: kdtA.

## Other genes on the map
waaC (ATR_0504): heptosyltransferase I [K02841; EC 2.4.99.23]
waaF (ATR_0524): heptosyltransferase II [K02843; EC 2.4.99.24]
ATR_0514: O-antigen ligase family protein [K02847; EC 2.4.99.26]
